Organism: Panicum hallii
Source: MapMan bin assignment (PLAZA 5.0)

Genes assigned to this bin (2):
- Pahal.6G021500
- Pahal.4G110100

MapMan bin: RNA processing > pre-mRNA splicing > spliceosome-associated non-snRNP factor activities > splicing factor (SLU7)
Identifier: 16.2.6.9
Parent bin: RNA processing > pre-mRNA splicing > spliceosome-associated non-snRNP factor activities
